UDP-N-acetyl-alpha-D-glucosamine biosynthesis in Sugiyamaella lignohabitans

Class: Nucleotide-sugar biosynthesis. Proteins placed by automatic annotation (unreviewed entries).

Sub-pathway: N-acetyl-alpha-D-glucosamine 1-phosphate from alpha-D-glucosamine 6-phosphate (route I)
Step 1 of 2: glucosamine-phosphate N-acetyltransferase (EC 2.3.1.4). Genes: GNA1 (AWJ20_1892, A0A167E3L7)
  D-glucosamine 6-phosphate + acetyl-CoA = N-acetyl-D-glucosamine 6-phosphate + CoA + H(+) [RHEA:10292]
Step 2 of 2: phosphoacetylglucosamine mutase (EC 5.4.2.3). Genes: PCM1 (AWJ20_2779, A0A167FDD7)
  N-acetyl-alpha-D-glucosamine 1-phosphate = N-acetyl-D-glucosamine 6-phosphate [RHEA:23804]

Sub-pathway: alpha-D-glucosamine 6-phosphate from D-fructose 6-phosphate
Step 1 of 1: glutamine--fructose-6-phosphate transaminase (isomerizing) (EC 2.6.1.16). Genes: GFA1 (AWJ20_207, A0A167CQC6)
  D-fructose 6-phosphate + L-glutamine = D-glucosamine 6-phosphate + L-glutamate [RHEA:13237]
